Organism: Algoriphagus hitonicola. Proteins placed by automatic annotation (unreviewed entries).

Sub-pathway: UDP-alpha-D-glucuronate from UDP-alpha-D-glucose
Step 1 of 1: UDP-glucose 6-dehydrogenase (EC 1.1.1.22). Genes: SAMN04487988_11649 (A0A1I2X4Y0), SAMN04487988_12210 (A0A1I2XQX6)
  UDP-alpha-D-glucose + 2 NAD(+) + H2O = UDP-alpha-D-glucuronate + 2 NADH + 3 H(+) [RHEA:23596]

Pathway: UDP-alpha-D-glucuronate biosynthesis (nucleotide-sugar biosynthesis) in Algoriphagus hitonicola.
